AMP biosynthesis via salvage pathway in Corynebacterium oculi

Class: Purine metabolism. Proteins placed by automatic annotation (unreviewed entries).

Sub-pathway: AMP from ADP
Step 1 of 1: adenylate kinase (EC 2.7.4.3). Genes: adk (Cocul_01093, A0A0Q0YPA6)
  AMP + ATP = 2 ADP [RHEA:12973]

Sub-pathway: AMP from adenine
Step 1 of 1: adenine phosphoribosyltransferase (EC 2.4.2.7). Genes: apt (Cocul_00614, A0A0Q0UC24)
  AMP + diphosphate = 5-phospho-alpha-D-ribose 1-diphosphate + adenine [RHEA:16609]
